Organism: Paracandidimonas soli. Proteins placed by automatic annotation (unreviewed entries).

Member: glycerol-3-phosphate dehydrogenase [NAD(P)(+)] (EC 1.1.1.94); glycerol-3-phosphate dehydrogenase (NAD(+)) (EC 1.1.1.8). Genes: gpsA (EV686_101277, A0A4V2VSK9)
  sn-glycerol 3-phosphate + NAD(+) = dihydroxyacetone phosphate + NADH + H(+) [RHEA:11092]
  sn-glycerol 3-phosphate + NADP(+) = dihydroxyacetone phosphate + NADPH + H(+) [RHEA:11096]

Pathway: glycerophospholipid metabolism (membrane lipid metabolism) in Paracandidimonas soli.
